# Protein homeostasis > ubiquitin-proteasome system > ubiquitin-fold protein deconjugation > ubiquitin deconjugation > UBP deubiquitinase activities > deubiquitinase (UBP24)

Organism: Ananas comosus
Source: MapMan bin assignment (PLAZA 5.0)

Genes assigned to this bin (1):
- LOC109724039 (ubiquitin carboxyl-terminal hydrolase 24)

Identifier: 19.2.3.1.1.9
Parent bin: Protein homeostasis > ubiquitin-proteasome system > ubiquitin-fold protein deconjugation > ubiquitin deconjugation > UBP deubiquitinase activities
